A KEGG organism pathway
Organism: Roseobacter litoralis (Prokaryotes > Bacteria > Alphaproteobacteria > Roseobacter)
Derived from the reference map by orthology, which does not show that the pathway is active here.

Reactions
  Succinate + Quinone => Fumarate + Hydroquinone. Quinone + Succinate <=> Hydroquinone + Fumarate (R02164, EC 1.3.5.1). Catalysed by succinate dehydrogenase flavoprotein subunit: sdhA (RLO149_c030800); succinate dehydrogenase iron-sulfur subunit: sdhB (RLO149_c030780); succinate dehydrogenase cytochrome b subunit: sdhC (RLO149_c030820); succinate dehydrogenase membrane anchor subunit: sdhD (RLO149_c030810).
  Ubiquinone + NADH + H+ => Ubiquinol + NAD+. Ubiquinone + NADH + H+ + 4 H+ <=> Ubiquinol + NAD+ + 4 H+ (R11945, EC 7.1.1.2). Catalysed by NADH-quinone oxidoreductase subunit A: nuoA (RLO149_c025090); NADH-quinone oxidoreductase subunit B: nuoB (RLO149_c025080); NADH-quinone oxidoreductase subunit C: nuoC (RLO149_c025070); NADH-quinone oxidoreductase subunit D: nuoD (RLO149_c025050); NADH-quinone oxidoreductase subunit E: nuoE (RLO149_c025040); NADH-quinone oxidoreductase subunit F: nuoF (RLO149_c025010); NADH-quinone oxidoreductase subunit G: nuoG (RLO149_c024970); NADH-quinone oxidoreductase subunit H: nuoH (RLO149_c024950); NADH-quinone oxidoreductase subunit I: nuoI (RLO149_c024940); NADH-quinone oxidoreductase subunit J: nuoJ (RLO149_c024920); NADH-quinone oxidoreductase subunit K: nuoK (RLO149_c024900); NADH-quinone oxidoreductase subunit L: nuoL (RLO149_c024890); NADH-quinone oxidoreductase subunit M: nuoM (RLO149_c024880); NADH-quinone oxidoreductase subunit N: nuoN (RLO149_c024870).

Other genes on the map
  petA1 (RLO149_c021180): ubiquinol-cytochrome c reductase iron-sulfur subunit PetA [K00411; EC 7.1.1.8]
  petA (RLO149_p830900): ubiquinol-cytochrome c reductase iron-sulfur subunit PetA [K00411; EC 7.1.1.8]
  petA2 (RLO149_c040430): ubiquinol-cytochrome c reductase iron-sulfur subunit PetA [K00411; EC 7.1.1.8]
  petB (RLO149_c040420): cytochrome b [K00412]
  petC (RLO149_c040410): cytochrome c1 [K00413]
  ctaB (RLO149_c012740): protoheme IX farnesyltransferase CtaB [K02257; EC 2.5.1.141]
  ctaE (RLO149_c012760): cytochrome c oxidase subunit 3 [K02276; EC 7.1.1.9]
  ctaD (RLO149_c010630): cytochrome c oxidase subunit 1 [K02274; EC 7.1.1.9]
  ctaC (RLO149_c012730): cytochrome c oxidase subunit 2 precursor [K02275; EC 7.1.1.9]
  ctaG (RLO149_c012750): cytochrome c oxidase assembly protein CtaG [K02258]
  RLO149_c018230: cytochrome oxidase assembly protein [K02259; EC 1.17.99.9]
  ccoN (RLO149_c035120): cytochrome c oxidase subunit 1 [K00404; EC 7.1.1.9]
  ccoO (RLO149_c035110): cytochrome c oxidase subunit 2 [K00405]
  ccoQ (RLO149_c035100): cytochrome c oxidase subunit 4 [K00407]
  ccoP (RLO149_c035090): cytochrome c oxidase subunit 3 [K00406]
  RLO149_c037710: cytochrome c2 [K08738]
  RLO149_p940840: cytochrome c-551 (precursor) [K08738]
  cycM (RLO149_c035200): cytochrome c-552 [K08738]
  soxE (RLO149_c031810): flavocytochrome c cytochrome subunit SoxE [K08738]
  RLO149_c031400: cytochrome c [K08738]
  RLO149_c001970: hypothetical protein [K08738]
  atpA (RLO149_c027360): ATP synthase subunit alpha [K02111; EC 7.1.2.2, 7.2.2.1]
  atpD (RLO149_c027340): ATP synthase subunit beta [K02112; EC 7.1.2.2, 7.2.2.1]
  atpG (RLO149_c027350): ATP synthase gamma chain [K02115]
  atpH (RLO149_c027370): ATP synthase delta chain [K02113]
  atpC (RLO149_c027330): ATP synthase epsilon chain [K02114]
  atpB (RLO149_c034620): ATP synthase subunit a [K02108]
  atpF (RLO149_c034590): ATP synthase B chain [K02109]
  atpX (RLO149_c034600): ATP synthase B' chain [K02109]
  atpE (RLO149_c034610): ATP synthase subunit c [K02110]
  RLO149_c027220: putative manganese-dependent inorganic pyrophosphatase [K15986; EC 3.6.1.1]
  ppk (RLO149_c011880): polyphosphate kinase Ppk [K00937; EC 2.7.4.1]
  RLO149_c016540: putative polyphosphate kinase 2 [K22468; EC 2.7.4.34]
  RLO149_c002660: putative polyphosphate kinase 2 [K22468; EC 2.7.4.34]
  RLO149_c001880: putative polyphosphate kinase [K22468; EC 2.7.4.34]

The pathway described above: Oxidative phosphorylation - Roseobacter litoralis
KEGG pathway rli00190
Class: Metabolism > Energy metabolism

Modules complete in this genome
  Cytochrome c oxidase, cbb3-type (M00156)
  NADH:quinone oxidoreductase, prokaryotes (M00144)
  Succinate dehydrogenase, prokaryotes (M00149)
  Cytochrome bc1 complex respiratory unit (M00151)
  Cytochrome c oxidase, prokaryotes (M00155)
  F-type ATPase, prokaryotes and chloroplasts (M00157)
